Organism: Malus domestica
Source: MapMan bin assignment (PLAZA 5.0)

Genes assigned to this bin (5):
MD09G1082800, MD09G1170000, MD17G1073200, MD17G1157200, MD17G1157500

MapMan bin: Chromatin organisation > post-translational histone modification > histone acetylation > histone acetyltransferase (HAC/HPCAT)
Identifier: 12.3.1.2
Parent bin: Chromatin organisation > post-translational histone modification > histone acetylation
